Organism: Daucus carota
Source: MapMan bin assignment (PLAZA 5.0)

Genes assigned to this bin (1):
- DCAR_021360

MapMan bin: Amino acid metabolism > biosynthesis > pyruvate family > pyruvate-derived amino acids > leucine > 3-isopropylmalate dehydrogenase
Identifier: 4.1.3.2.5.3
Parent bin: Amino acid metabolism > biosynthesis > pyruvate family > pyruvate-derived amino acids > leucine
